KBase model GCF_001281385.1: Lipopolysaccharide Biosynthesis / Recycling
Organism: Candidatus Pseudothioglobus singularis PS1
10 reactions.
The model file names no subsystems; reactions are grouped by the subsystem or pathway that their identifiers have in BiGG, VMH, KEGG or MetaCyc, so a group may be only a fragment of its pathway.

reaction | equation | compartment | EC | gene rule | PMID
LPS heptose kinase I (LPS core synthesis) | ATP + heptosyl-heptosyl-kdo2-lipidA → ADP + 4 H+ + phospho-heptosyl-heptosyl-kdo2-lipidA | cytosol | - | - | -
heptosyltransferase III (LPS core synthesis) | ADP-L-glycero-D-manno-heptose + phospho-heptosyl-heptosyl-kdo2-lipidA → ADP + heptosyl-phospho-heptosyl-heptosyl-kdo2-lipidA | cytosol | - | - | -
LPS heptose kinase II (LPS core synthesis) | ATP + heptosyl-phospho-heptosyl-heptosyl-kdo2-lipidA → ADP + H+ + phospho-heptosyl-phospho-heptosyl-heptosyl-kdo2-lipidA | cytosol | - | - | -
3-deoxy-D-manno-octulosonic acid transferase III (LPS core biosynthesis) | CMP-KDO + phospho-heptosyl-phospho-heptosyl-heptosyl-kdo2-lipidA → CMP + H+ + kdo-phospho-heptosyl-phospho-heptosyl-heptosyl-kdo2-lipidA | cytosol | - | - | -
rhamnosyltransferase I (LPS core biosynthesis) | 4 H+ + dTDP-rhamnose + kdo-phospho-heptosyl-phospho-heptosyl-heptosyl-kdo2-lipidA → dTDP + inner core oligosaccharide lipid A | cytosol | - | - | -
glucosyltransferase I (LPS core synthesis) | UDP-glucose + inner core oligosaccharide lipid A → UDP + 4 H+ + glucosyl-inner core oligosaccharide lipid A | cytosol | - | - | -
galactosyltransferase I (LPS core synthesis) | UDP-glucose + glucosyl-inner core oligosaccharide lipid A → UDP + galactosyl-glucosyl-inner core oligosaccharide lipid A | cytosol | - | - | -
glucosyltransferase II (LPS core synthesis) | UDP-glucose + galactosyl-glucosyl-inner core oligosaccharide lipid A → UDP + glucosyl-galactosyl-glucosyl-inner core oligosaccharide lipid A | cytosol | - | - | -
glucosyltransferase III (LPS core synthesis) | UDP-glucose + glucosyl-galactosyl-glucosyl-inner core oligosaccharide lipid A → UDP + glucosyl-glucosyl-galactosyl-glucosyl-inner core oligosaccharide lipid A | cytosol | - | - | -
heptosyltransferase IV (LPS core synthesis) | ADP-L-glycero-D-manno-heptose + glucosyl-glucosyl-galactosyl-glucosyl-inner core oligosaccharide lipid A → ADP + core oligosaccharide lipid A | cytosol | - | - | -